FMN biosynthesis in Halovibrio salipaludis

Class: Cofactor biosynthesis. Proteins placed by automatic annotation (unreviewed entries).

Sub-pathway: FMN from riboflavin (ATP route)
Step 1 of 1: riboflavin kinase (EC 2.7.1.26); FAD synthase (EC 2.7.7.2). Genes: ribF (CK501_12380, A0A2A2F4S4)
  riboflavin + ATP = FMN + ADP + H(+) [RHEA:14357]
  FMN + ATP + H(+) = FAD + diphosphate [RHEA:17237]
